L-valine biosynthesis in Gryllotalpicola protaetiae

Class: Amino-acid biosynthesis. Proteins placed by automatic annotation (unreviewed entries).

Sub-pathway: L-valine from pyruvate
Step 1 of 4: acetolactate synthase (EC 2.2.1.6). Genes: ilvN (D7I44_01055, A0A387BML4), D7I44_01060 (A0A387BMP3)
  2 pyruvate + H(+) = (2S)-2-acetolactate + CO2 [RHEA:25249]
Step 2 of 4: ketol-acid reductoisomerase (NADP(+)) (EC 1.1.1.86); ketol-acid reductoisomerase [NAD(P)(+)] (EC 1.1.1.383). Genes: ilvC (D7I44_01050, A0A387BE58)
  (2R)-2,3-dihydroxy-3-methylbutanoate + NADP(+) = (2S)-2-acetolactate + NADPH + H(+) [RHEA:22068]
  (2R,3R)-2,3-dihydroxy-3-methylpentanoate + NADP(+) = (S)-2-ethyl-2-hydroxy-3-oxobutanoate + NADPH + H(+) [RHEA:13493]
Step 3 of 4: dihydroxy-acid dehydratase (EC 4.2.1.9). Genes: ilvD (D7I44_01065, A0A387BHV9)
  (2R)-2,3-dihydroxy-3-methylbutanoate = 3-methyl-2-oxobutanoate + H2O [RHEA:24809]
  (2R,3R)-2,3-dihydroxy-3-methylpentanoate = (S)-3-methyl-2-oxopentanoate + H2O [RHEA:27694]
Step 4 of 4: branched-chain-amino-acid transaminase (EC 2.6.1.42). Genes: D7I44_01015 (A0A387BHV1)
  L-isoleucine + 2-oxoglutarate = (S)-3-methyl-2-oxopentanoate + L-glutamate [RHEA:24801]
  L-valine + 2-oxoglutarate = 3-methyl-2-oxobutanoate + L-glutamate [RHEA:24813]
  L-leucine + 2-oxoglutarate = 4-methyl-2-oxopentanoate + L-glutamate [RHEA:18321]
